MapMan bin: External stimuli response > symbiont > arbuscule branching > GRAS transcription factor (RAM1)
Species: Digitaria exilis
Database: MapMan bin assignment (PLAZA 5.0)
Identifier: 26.10.2.1
Parent bin: External stimuli response > symbiont > arbuscule branching

Genes assigned to this bin (2):
- Dexi8A01G0010590
- Dexi8B01G0009440
